Oxidoreductases: acting on a peroxide as acceptor (EC 1.11) in the metabolic network seed_Seed107806_1 of Buchnera aphidicola subsp. Acyrthosiphon pisum (strain APS) (Acyrthosiphon pisum symbiotic bacterium)

- hydrogen peroxide reductase (thioredoxin) (rxn09296): H2O2 + Thioredoxin => trdox + 2 H2O [cytoplasm]. Genes: peg.564. EC 1.11.1.-
